MapMan bin: Phytohormone action > brassinosteroid > perception and signal transduction > protein kinase (BIN2)
Species: Solanum lycopersicum
Database: MapMan bin assignment (MapMan store resource 539)
Identifier: 11.3.2.3
Parent bin: Phytohormone action > brassinosteroid > perception and signal transduction

Genes assigned to this bin (3):
- LOC101244391 (shaggy-related protein kinase eta)
- LOC101249039 (GSK3 kinase BIN2-like protein)
- LOC101249608 (shaggy-related protein kinase eta)
